N(7)-methylguanine-tRNA biosynthesis in Flavobacterium humi

Class: tRNA modification. Proteins placed by automatic annotation (unreviewed entries).

Member: tRNA (guanine(46)-N(7))-methyltransferase (EC 2.1.1.33). Genes: trmB (E4635_05805, A0A4Z0LB40)
  guanosine(46) in tRNA + S-adenosyl-L-methionine = N(7)-methylguanosine(46) in tRNA + S-adenosyl-L-homocysteine [RHEA:42708]
